UMP biosynthesis via salvage pathway in Thermoactinomyces daqus

Class: Pyrimidine metabolism. Proteins placed by automatic annotation (unreviewed entries).

Sub-pathway: UMP from uracil
Step 1 of 1: uracil phosphoribosyltransferase (EC 2.4.2.9). Genes: upp (H1164_02860, A0A7W2AHL3)
  UMP + diphosphate = 5-phospho-alpha-D-ribose 1-diphosphate + uracil [RHEA:13017]

Sub-pathway: UMP from uridine
Step 1 of 1: uridine/cytidine kinase (EC 2.7.1.48). Genes: udk (H1164_07690, A0A7W1XA11)
  cytidine + ATP = CMP + ADP + H(+) [RHEA:24674]
  uridine + ATP = UMP + ADP + H(+) [RHEA:16825]
